Organism: Populus trichocarpa
Source: MapMan bin assignment (PLAZA 5.0)

Genes assigned to this bin (1):
- LOC7496938 (ubiquitin-related modifier 1 homolog 2)

MapMan bin: RNA processing > RNA modification > thiolation > CTU1-URM1 pathway > sulfur carrier protein (URM1)
Identifier: 16.5.5.1.2
Parent bin: RNA processing > RNA modification > thiolation > CTU1-URM1 pathway
